# Glycolysis and Pyruvate Dehydrogenase (SMP0509303)

Organism: Escherichia coli (strain SMS-3-5 / SECEC)
Category: Metabolite Pathway / Metabolic

## Reactions among these elements
1. Dihydroxyacetone phosphate <=> D-Glyceraldehyde 3-phosphate; catalyst: Triosephosphate isomerase, triosephosphate isomerase
2. Glyceric acid 1,3-biphosphate + Adenosine diphosphate => Adenosine triphosphate + 3-Phosphoglyceric acid; catalyst: phosphoglycerate kinase
3. 3-Phosphoglyceric acid => 2-Phospho-D-glyceric acid; catalyst: 2,3-bisphosphoglycerate-independent phosphoglycerate mutase
4. 2-Phospho-D-glyceric acid => Phosphoenolpyruvic acid + Water; catalyst: enolase
5. Pyruvic acid => Acetyl-CoA; catalyst: Pyruvate dehydrogenase E1 component subunit beta, mitochondrial
6. β-D-Glucose 6-phosphate <=> Fructose 6-phosphate; catalyst: Glucose-6-phosphate isomerase
7. Fructose 6-phosphate + NADH + Hydrogen Ion <=> NAD + Mannitol 1-phosphate; catalyst: mannitol-1-phosphate 5-dehydrogenase

## Compounds and other labels in the diagram
(S)-Succinyldihydrolipoamide; 2-Phospho-D-glyceric acid; 3-Phosphoglyceric acid; Acetyl-CoA; D-Glyceraldehyde 3-phosphate; Dihydrolipoamide; Dihydroxyacetone phosphate; Fructose 1,6-bisphosphate; Fructose 6-phosphate; Glyceric acid 1,3-biphosphate; Lipoamide; Lipopolysaccharide; Mannitol; Mannitol 1-phosphate; NAD; NADH; Phosphoenolpyruvic acid; Pyruvic acid; Rhamnose; S-Acetyldihydrolipoamide; Succinyl-CoA; β-D-Glucose 6-phosphate

## Description
Fructose metabolism begins with the transport of beta-D-glucose 6-phosphate through a glucose PTS permease. This compound is isomerized by a glucose-6-phosphate isomerase resulting in fructose 6-phosphate. This compound can be phosphorylated by two different enzymes: a pyridoxal phosphatase/fructose 1,6-bisphosphatase or an ATP-driven 6-phosphofructokinase-1, resulting in fructose 1,6-biphosphate. This compound can either react with a fructose bisphosphate aldolase class 1 resulting in D-glyceraldehyde 3-phosphate and dihydroxyacetone phosphate or through a fructose biphosphate aldolase class 2 resulting in D-glyceraldehyde 3-phosphate. This compound can then either react in a reversible triosephosphate isomerase resulting in dihydroxyacetone phosphate or react with a phosphate through an NAD-dependent glyceraldehyde 3-phosphate dehydrogenase resulting in glyceric acid 1,3-biphosphate. This compound is dephosphorylated by a phosphoglycerate kinase resulting in 3-phosphoglyceric acid. This compound, in turn, can either react with a 2,3-bisphosphoglycerate-independent phosphoglycerate mutase or a 2,3-bisphosphoglycerate-independent phosphoglycerate mutase resulting in 2-phospho-D-glyceric acid. This compound interacts with an enolase resulting in a phosphoenolpyruvic acid and water. Phosphoenolpyruvic acid can react either through an AMP-driven phosphoenoylpyruvate synthase or an ADP-driven pyruvate kinase protein complex resulting in pyruvic acid. The pyruvic acid reacts with CoA through an NAD-driven pyruvate dehydrogenase complex resulting in carbon dioxide and an acetyl-CoA which gets incorporated into the TCA cycle pathway.

## References
PMID 6235149, PMID 6310120, PMID 9097039, PMID 2546007, PMID 9278503, PMID 16738553, PMID 8905232, PMID 4942326, PMID 2513001, PMID 16516921, PMID 2674937, PMID 9023191, PMID 9097040, PMID 24745552, PMID 6092857, PMID 8346018, PMID 3135464, PMID 1964486